Organism: Arabidopsis thaliana
Source: MapMan bin assignment (MapMan store resource 532)

Genes assigned to this bin (3):
- AT3G10440 (Shugoshin C terminus)
- AT3G44960 (shugoshin)
- AT5G04320 (Shugoshin C terminus)

MapMan bin: Cell division > cell cycle organisation > sister chromatid separation > cohesin dissociation > centromeric cohesion protection factor (SGO)
Identifier: 13.2.5.4.2
Parent bin: Cell division > cell cycle organisation > sister chromatid separation > cohesin dissociation
